Organism: Opisthocomus hoazin. Proteins placed by automatic annotation (unreviewed entries).

Sub-pathway: GMP from XMP (L-Gln route)
Step 1 of 1: GMP synthase (glutamine-hydrolyzing) (EC 6.3.5.2). Genes: N306_10232 (A0A091WNZ7)
  XMP + L-glutamine + ATP + H2O = GMP + L-glutamate + AMP + diphosphate + 2 H(+) [RHEA:11680]

Pathway: GMP biosynthesis (purine metabolism) in Opisthocomus hoazin.
